Organism: Arachis ipaensis

Inferred computationally, by protein orthology, from the curated rice pathway; names of forms and residue numbers follow that pathway's proteins.

Steps (the source gives no order; links and order are inferred where one step's product is used by another):

Step 1. expression of ICE1 homolog
Outputs: Araip.5HP4H
Compartment: nucleoplasm
Next: step 4, step 3, step 2

Step 2. ubiquitinylation of ICE1 mediated by HOS1 homolog
Inputs: Araip.5HP4H
Outputs: Araip.5HP4H
Compartment: nucleoplasm
Catalysed by: Araip.4H03X, ubiquitin protein ligase activity
Next: step 4, step 3

Step 3. expression of MYB15 homolog
Outputs: Homologues of MYB15 homolog
Compartment: nucleoplasm
Inhibitors (-): Araip.5HP4H
Where:
  Homologues of MYB15 homolog = any of Araip.DN6WY, Araip.P53WL, Araip.30WUU, Araip.5W5BP, Araip.U6RZ5
Next: step 4

Step 4. expression of CBF1 homolog
Outputs: CBF1 homolog
Compartment: nucleoplasm
Positive regulators: Araip.5HP4H
Inhibitors (-): Homologues of MYB15 homolog
Where:
  CBF1 homolog = any of Homologues of CBF1 homolog, CBF1 homolog (Araip.6Z4YF), DREB1G (Araip.6Z4YF)
  Homologues of CBF1 homolog = any of CBF1 homolog (Araip.7XH09), CBF1 homolog (Araip.RA8PB), CBF1 homolog (Araip.P3BCC)
Next: step 6

Step 5. expression of LOS2 homolog
Outputs: Homologues of LOS2 homolog
Compartment: nucleoplasm
Where:
  Homologues of LOS2 homolog = any of LOS2 homolog (Araip.PQA2W), LOS2 homolog (Araip.JX0VW), LOS2 homolog (Araip.I7LKY)
Next: step 6

Step 6. expression of ZAT10 homolog
Outputs: Araip.JJU0M
Compartment: nucleoplasm
Inhibitors (-): CBF1 homolog | Homologues of LOS2 homolog

Step 7. expression of HVA1 homolog
Outputs: HVA1 homolog (Araip.84L6B)
Compartment: vacuolar lumen

Step 8. expression of FR6
Outputs: Homologues of FR6
Compartment: nucleoplasm
Where:
  Homologues of FR6 = any of Araip.F5UBU, Araip.19N4V

Genes (18): Araip.19N4V, Araip.30WUU, Araip.4H03X, Araip.5HP4H, Araip.5W5BP, Araip.6Z4YF, Araip.7XH09, Araip.84L6B, Araip.DN6WY, Araip.F5UBU, Araip.I7LKY, Araip.JJU0M, Araip.JX0VW, Araip.P3BCC, Araip.P53WL, Araip.PQA2W, Araip.RA8PB, Araip.U6RZ5

Name of the pathway: Response to cold temperature
Plant Reactome R-AIP-8879007; GO: response to cold (GO:0009409)

Part of: Responses to stimuli: abiotic stimuli and stresses